Teichoic acid biosynthesis - Bifidobacterium thermophilum
KEGG pathway btp00552
Organism: Bifidobacterium thermophilum (Prokaryotes > Bacteria > Actinomycetota > Bifidobacterium)
The steps and any description are KEGG's general ones. This genome's genes are matched to them by orthology.
Class: Metabolism > Glycan biosynthesis and metabolism

Teichoic acids (TAs) are a class of cell surface glycopolymers found in the cell wall of Gram-positive bacteria. They are anionic polymers consisting of glycerol phosphate (GroP) or ribitol phosphate (RboP) repeat units linked by phosphodiester bonds. There are two types of teichoic acids: wall teichoic acid (WTA), which is attached to peptidoglycan by a disaccharide linkage unit, and lipoteichoic acid (LTA), which is attached to the plasma membrane by the Glc-DAG anchor. The repat units of both WTA and LTA may further be modified by glycosyl residues and/or D-alanine esters, generating structural variations.

## Reactions
  di-trans,poly-cis-Undecaprenyl diphosphate => di-trans,poly-cis-Undecaprenyl phosphate. di-trans,poly-cis-Undecaprenyl diphosphate + H2O <=> di-trans,poly-cis-Undecaprenyl phosphate + Orthophosphate (R05627, EC 3.6.1.27). Catalysed by undecaprenyl-diphosphatase: D805_1065.
  UDP-N-acetyl-D-glucosamine + di-trans,poly-cis-Undecaprenyl phosphate => N-Acetyl-alpha-D-glucosaminyl-diphospho-ditrans,octacis-undecaprenol. UDP-N-acetyl-D-glucosamine + di-trans,poly-cis-Undecaprenyl phosphate <=> N-Acetyl-alpha-D-glucosaminyl-diphospho-ditrans,octacis-undecaprenol + UMP (R12859, EC 2.7.8.33). Catalysed by UDP-GlcNAc:undecaprenyl-phosphate/decaprenyl-phosphate GlcNAc-1-phosphate transferase: D805_1295.
